UMP biosynthesis via de novo pathway in Aegithalos caudatus

Class: Pyrimidine metabolism. Proteins placed by automatic annotation (unreviewed entries).

Sub-pathway: orotate from (S)-dihydroorotate (quinone route)
Step 1 of 1: dihydroorotate dehydrogenase (quinone) (EC 1.3.5.2). Genes: Dhodh (AEGCAU_R06123, A0A850YIU0)
  (S)-dihydroorotate + a quinone = orotate + a quinol [RHEA:30187]

Sub-pathway: UMP from orotate
Step 2 of 2: orotidine-5'-phosphate decarboxylase (EC 4.1.1.23); orotate phosphoribosyltransferase (EC 2.4.2.10). Genes: Umps (AEGCAU_R00943, A0A850YQY0)
  orotidine 5'-phosphate + H(+) = UMP + CO2 [RHEA:11596]
  orotidine 5'-phosphate + diphosphate = orotate + 5-phospho-alpha-D-ribose 1-diphosphate [RHEA:10380]
